Gemmobacter-aquarius (paromita98/RECONSTRUCTION-OF-GENOME-SCALE-METABOLIC-MODEL): glycolysis II (from fructose 6-phosphate)
Organism: Paragemmobacter aquarius
39 reactions and 10 genes.

reaction | equation | compartment | EC | gene rule | PMID
rxn00459_c0: 2-phospho-D-glycerate hydro-lyase (phosphoenolpyruvate-forming) | 2-Phospho-D-glycerate <-> H2O + Phosphoenolpyruvate | cytosol | 4.2.1.11 | NZ_CP028918_1_2236791_2238062 | -
rxn00148_c0: ATP:pyruvate 2-O-phosphotransferase | H+ + ADP + Phosphoenolpyruvate -> Pyruvate + ATP | cytosol | 2.7.1.40 | NZ_CP028918_1_3354688_3356082 | -
rxn00147_c0: ATP:pyruvate,water phosphotransferase | H2O + Pyruvate + ATP -> Phosphate + 3 H+ + AMP + Phosphoenolpyruvate | cytosol | 2.7.9.2 | - | -
rxn00304_c0: GTP:pyruvate 2-O-phosphotransferase | H+ + Phosphoenolpyruvate + GDP -> Pyruvate + GTP | cytosol | 2.7.1.40 | NZ_CP028918_1_3354688_3356082 | -
rxn00411_c0: CTP:pyruvate 2-O-phosphotransferase | H+ + Phosphoenolpyruvate + CDP -> Pyruvate + CTP | cytosol | 2.7.1.40 | NZ_CP028918_1_3354688_3356082 | -
rxn00554_c0: CTP:D-fructose-6-phosphate 1-phosphotransferase | CTP + D-fructose-6-phosphate -> H+ + CDP + D-fructose-1,6-bisphosphate | cytosol | 2.7.1.11 | - | -
rxn00549_c0: D-Fructose-1,6-bisphosphate 1-phosphohydrolase | H2O + D-fructose-1,6-bisphosphate -> Phosphate + D-fructose-6-phosphate | cytosol | 3.1.3.11 | NZ_CP028918_1_854404_855321 | -
rxn00545_c0: ATP:D-fructose-6-phosphate 1-phosphotransferase | ATP + D-fructose-6-phosphate -> H+ + ADP + D-fructose-1,6-bisphosphate | cytosol | 2.7.1.11 | - | -
rxn00786_c0: D-fructose-1,6-bisphosphate D-glyceraldehyde-3-phosphate-lyase (glycerone-phosphate-forming) | D-fructose-1,6-bisphosphate <-> Glycerone-phosphate + Glyceraldehyde3-phosphate | cytosol | 4.1.2.13, 4.1.2.7 | - | -
rxn00747_c0: D-glyceraldehyde-3-phosphate aldose-ketose-isomerase | Glyceraldehyde3-phosphate <-> Glycerone-phosphate | cytosol | 5.3.1.1 | NZ_CP028918_1_1988182_1988919 | -
rxn01334_c0: Sedoheptulose 1,7-bisphosphate D-glyceraldehyde-3-phosphate-lyase | Sedoheptulose 1,7-bisphosphate <-> Glycerone-phosphate + D-Erythrose4-phosphate | cytosol | 4.1.2.13, 4.1.2.7 | - | -
rxn01870_c0: D-Fructose 1-phosphate D-glyceraldehyde-3-phosphate-lyase | D-fructose-1-phosphate <-> Glycerone-phosphate + D-Glyceraldehyde | cytosol | 4.1.2.13, 4.1.2.7 | - | -
rxn15116_c0: beta-D-fructose-1,6-bisphosphate D-glyceraldehyde-3-phosphate-lyase (glycerone-phosphate-forming) | 1,6-di-O-phosphonato-beta-D-fructofuranose <-> Glycerone-phosphate + Glyceraldehyde3-phosphate | cytosol | 4.1.2.13, 4.1.2.7 | - | -
rxn00781_c0: D-Glyceraldehyde-3-phosphate:NAD+ oxidoreductase(phosphorylating) | Phosphate + NAD + Glyceraldehyde3-phosphate <-> H+ + NADH + 1,3-Bisphospho-D-glycerate | cytosol | 1.2.1.12 | NZ_CP028918_1_1634859_1633861 or NZ_CP028918_1_1636116_1635121 or NZ_CP028918_1_191652_190681 or NZ_CP028918_1_2988069_2987092 | -
rxn01100_c0: ATP:3-phospho-D-glycerate 1-phosphotransferase | ATP + 3-Phosphoglycerate <-> ADP + 1,3-Bisphospho-D-glycerate | cytosol | 2.7.2.3 | NZ_CP028918_1_2244427_2245563 | -
rxn00556_c0: UTP:D-fructose-6-phosphate 1-phosphotransferase | UTP + D-fructose-6-phosphate -> H+ + UDP + D-fructose-1,6-bisphosphate | cytosol | 2.7.1.11 | - | -
rxn00557_c0: ITP:D-fructose-6-phosphate 1-phosphotransferase | ITP + D-fructose-6-phosphate -> H+ + IDP + D-fructose-1,6-bisphosphate | cytosol | 2.7.1.11 | - | -
rxn00517_c0: ITP:pyruvate 2-O-phosphotransferase | H+ + Phosphoenolpyruvate + IDP -> Pyruvate + ITP | cytosol | 2.7.1.40 | NZ_CP028918_1_3354688_3356082 | -
rxn01348_c0: ITP:Sedoheptulose 7-phosphate 1-phosphotransferase | ITP + Sedoheptulose7-phosphate -> H+ + IDP + Sedoheptulose 1,7-bisphosphate | cytosol | 2.7.1.11 | - | -
rxn02317_c0: ITP:D-Tagatose 6-phosphate 1-phosphotransferase | ITP + D-Tagatose 6-phosphate -> H+ + IDP + D-Tagatose 1,6-biphosphate | cytosol | 2.7.1.11 | - | -
rxn15066_c0: ITP:D-fructose-6-phosphate 1-phosphotransferase | ITP + 6-O-phosphonato-beta-D-fructofuranose -> H+ + IDP + 1,6-di-O-phosphonato-beta-D-fructofuranose | cytosol | 2.7.1.11 | - | -
rxn15494_c0: beta-D-Fructose 1,6-bisphosphate 1-phosphohydrolase | H2O + 1,6-di-O-phosphonato-beta-D-fructofuranose -> Phosphate + 6-O-phosphonato-beta-D-fructofuranose | cytosol | 3.1.3.11 | NZ_CP028918_1_854404_855321 | -
rxn15063_c0: CTP:D-fructose-6-phosphate 1-phosphotransferase | CTP + 6-O-phosphonato-beta-D-fructofuranose -> H+ + CDP + 1,6-di-O-phosphonato-beta-D-fructofuranose | cytosol | 2.7.1.11 | - | -
rxn33589_c0: Fructose-bisphosphatase | H2O + 1,6-di-O-phosphonato-beta-D-fructofuranose -> Phosphate + D-fructose-6-phosphate | cytosol | 3.1.3.11 | NZ_CP028918_1_854404_855321 | -
rxn15065_c0: UTP:D-fructose-6-phosphate 1-phosphotransferase | UTP + 6-O-phosphonato-beta-D-fructofuranose -> H+ + UDP + 1,6-di-O-phosphonato-beta-D-fructofuranose | cytosol | 2.7.1.11 | - | -
rxn15493_c0: ATP:D-fructose-6-phosphate 1-phosphotransferase | ATP + 6-O-phosphonato-beta-D-fructofuranose -> H+ + ADP + 1,6-di-O-phosphonato-beta-D-fructofuranose | cytosol | 2.7.1.11 | - | -
rxn01346_c0: CTP:Sedoheptulose 7-phosphate 1-phosphotransferase | CTP + Sedoheptulose7-phosphate -> H+ + CDP + Sedoheptulose 1,7-bisphosphate | cytosol | 2.7.1.11 | - | -
rxn02315_c0: CTP:D-Tagatose 6-phosphate 1-phosphotransferase | CTP + D-Tagatose 6-phosphate -> H+ + CDP + D-Tagatose 1,6-biphosphate | cytosol | 2.7.1.11 | - | -
rxn00460_c0: UTP:pyruvate 2-O-phosphotransferase | H+ + UDP + Phosphoenolpyruvate -> Pyruvate + UTP | cytosol | 2.7.1.40 | NZ_CP028918_1_3354688_3356082 | -
rxn01347_c0: UTP:Sedoheptulose 7-phosphate 1-phosphotransferase | UTP + Sedoheptulose7-phosphate -> H+ + UDP + Sedoheptulose 1,7-bisphosphate | cytosol | 2.7.1.11 | - | -
rxn02316_c0: UTP:D-Tagatose 6-phosphate 1-phosphotransferase | UTP + D-Tagatose 6-phosphate -> H+ + UDP + D-Tagatose 1,6-biphosphate | cytosol | 2.7.1.11 | - | -
rxn00840_c0: dATP:pyruvate 2-O-phosphotransferase | H+ + Phosphoenolpyruvate + dADP -> Pyruvate + dATP | cytosol | 2.7.1.40 | NZ_CP028918_1_3354688_3356082 | -
rxn01354_c0: dGTP:pyruvate 2-O-phosphotransferase | H+ + Phosphoenolpyruvate + dGDP -> Pyruvate + dGTP | cytosol | 2.7.1.40 | NZ_CP028918_1_3354688_3356082 | -
rxn01667_c0: NTP:pyruvate O2-phosphotransferase | H+ + Phosphoenolpyruvate + NDP -> Pyruvate + NTP | cytosol | 2.7.1.40 | NZ_CP028918_1_3354688_3356082 | -
rxn01104_c0: 2,3-bisphospho-D-glycerate 2-phosphohydrolase | H2O + DPG -> Phosphate + 2 H+ + 3-Phosphoglycerate | cytosol | 5.4.2.11, 3.1.3.13 | - | -
rxn01106_c0: 2-Phospho-D-glycerate 2,3-phosphomutase | 2-Phospho-D-glycerate <-> 3-Phosphoglycerate | cytosol | 5.4.2.12 | NZ_CP028918_1_232862_234373 | -
rxn01343_c0: ATP:Sedoheptulose 7-phosphate 1-phosphotransferase | ATP + Sedoheptulose7-phosphate -> H+ + ADP + Sedoheptulose 1,7-bisphosphate | cytosol | 2.7.1.11 | - | -
rxn02314_c0: ATP:D-tagatose-6-phosphate 1-phosphotransferase | ATP + D-Tagatose 6-phosphate -> H+ + ADP + D-Tagatose 1,6-biphosphate | cytosol | 2.7.1.11 | - | -
rxn02936_c0: 3-Phospho-D-erythronate hydro-lyase | 3-Phospho-D-erythronate <-> H2O + Phosphoenol-4-deoxy-3-tetrulosonate | cytosol | 4.2.1.11 | NZ_CP028918_1_2236791_2238062 | -

Genes: NZ_CP028918_1_3354688_3356082, NZ_CP028918_1_2236791_2238062, NZ_CP028918_1_854404_855321, NZ_CP028918_1_1988182_1988919, NZ_CP028918_1_1634859_1633861, NZ_CP028918_1_1636116_1635121, NZ_CP028918_1_191652_190681, NZ_CP028918_1_2988069_2987092, NZ_CP028918_1_2244427_2245563, NZ_CP028918_1_232862_234373